Pathway: Lysine degradation - Vibrio neptunius
KEGG pathway vnp00310
Organism: Vibrio neptunius (Prokaryotes > Bacteria > other Gammaproteobacteria > Vibrio)
Projected from a reference pathway through KEGG orthologs, so not all of it need apply to this organism.
Only part of this genome's gene assignments is listed here.
Class: Metabolism > Amino acid metabolism

[Reactions]
5-Oxopentanoate <=> Glutarate. 5-Oxopentanoate + NAD+ + H2O <=> Glutarate + NADH + H+ (R02401, EC 1.2.1.20). Catalysed by succinate-semialdehyde dehydrogenase / glutarate-semialdehyde dehydrogenase: KW548_18720.
Crotonoyl-CoA => (S)-3-Hydroxybutanoyl-CoA. (S)-3-Hydroxybutanoyl-CoA <=> Crotonoyl-CoA + H2O (R03026, EC 4.2.1.17). Catalysed by 3-hydroxyacyl-CoA dehydrogenase / enoyl-CoA hydratase / 3-hydroxybutyryl-CoA epimerase: fadJ (KW548_14045); 3-hydroxyacyl-CoA dehydrogenase / enoyl-CoA hydratase / 3-hydroxybutyryl-CoA epimerase / enoyl-CoA isomerase: fadB (KW548_02100).
(S)-3-Hydroxybutanoyl-CoA <=> Acetoacetyl-CoA. (S)-3-Hydroxybutanoyl-CoA + NAD+ <=> Acetoacetyl-CoA + NADH + H+ (R01975, EC 1.1.1.35). Catalysed by 3-hydroxyacyl-CoA dehydrogenase / enoyl-CoA hydratase / 3-hydroxybutyryl-CoA epimerase: fadJ; 3-hydroxyacyl-CoA dehydrogenase / enoyl-CoA hydratase / 3-hydroxybutyryl-CoA epimerase / enoyl-CoA isomerase: fadB.
Acetoacetyl-CoA => Acetyl-CoA. 2 Acetyl-CoA <=> CoA + Acetoacetyl-CoA (R00238, EC 2.3.1.9). Catalysed by acetyl-CoA C-acetyltransferase: KW548_23780.
L-Lysine <=> D-Lysine (R00460, EC 5.1.1.10). Catalysed by amino-acid racemase: alr (KW548_08390).
[Dihydrolipoyllysine-residue succinyltransferase] S-glutaryldihydrolipoyllysine => Glutaryl-CoA. Glutaryl-CoA + Enzyme N6-(dihydrolipoyl)lysine <=> CoA + [Dihydrolipoyllysine-residue succinyltransferase] S-glutaryldihydrolipoyllysine (R02571, EC 2.3.1.61). Catalysed by 2-oxoglutarate dehydrogenase E2 component (dihydrolipoamide succinyltransferase): odhB (KW548_14650).
Enzyme N6-(dihydrolipoyl)lysine => Enzyme N6-(lipoyl)lysine. Enzyme N6-(dihydrolipoyl)lysine + NAD+ <=> Enzyme N6-(lipoyl)lysine + NADH + H+ (R07618, EC 1.8.1.4). Catalysed by dihydrolipoyl dehydrogenase: KW548_03050, lpdA (KW548_04410).
(S)-5-Amino-3-oxohexanoic acid => Acetoacetate + L-3-Aminobutyryl-CoA. (S)-5-Amino-3-oxohexanoic acid + Acetyl-CoA <=> L-3-Aminobutyryl-CoA + Acetoacetate (R10564, EC 2.3.1.247). Catalysed by 3-keto-5-aminohexanoate cleavage enzyme: KW548_11610.
